Pathway: Vitamin B6 metabolism - Xanthomonas bundabergensis
KEGG pathway xbn00750
Organism: Xanthomonas bundabergensis (Prokaryotes > Bacteria > other Gammaproteobacteria > Xanthomonas)
Genes are placed on KEGG's reference pathway by orthology. The organism may not use every step.
Only part of this genome's gene assignments is listed here.
Class: Metabolism > Metabolism of cofactors and vitamins

[Pyridoxal phosphate biosynthesis, erythrose-4P => pyridoxal-P (module M00124, partly present)]
Step 1: D-Erythrose 4-phosphate <=> 4-Phospho-D-erythronate. Reaction R01825.
Step 2: 4-Phospho-D-erythronate <=> 2-Oxo-3-hydroxy-4-phosphobutanoate. Reaction R04210.
Step 3: 2-Oxo-3-hydroxy-4-phosphobutanoate <=> O-Phospho-4-hydroxy-L-threonine. O-Phospho-4-hydroxy-L-threonine + 2-Oxoglutarate <=> 2-Oxo-3-hydroxy-4-phosphobutanoate + L-Glutamate (R05085, EC 2.6.1.52). Catalysed by phosphoserine aminotransferase: serC (AB3X10_10490).
Step 4: O-Phospho-4-hydroxy-L-threonine => 2-Amino-3-oxo-4-phosphonooxybutyrate. O-Phospho-4-hydroxy-L-threonine + NAD+ <=> 2-Amino-3-oxo-4-phosphonooxybutyrate + NADH + H+ (R05681, EC 1.1.1.262). Catalysed by 4-hydroxythreonine-4-phosphate dehydrogenase: pdxA (AB3X10_18180).
Step 5: 2-Amino-3-oxo-4-phosphonooxybutyrate => 3-Amino-2-oxopropyl phosphate. 2-Amino-3-oxo-4-phosphonooxybutyrate <=> 3-Amino-2-oxopropyl phosphate + CO2 (R07406, EC 1.1.1.262). Catalysed by 4-hydroxythreonine-4-phosphate dehydrogenase: pdxA.
Step 6: 3-Amino-2-oxopropyl phosphate => Pyridoxine phosphate. Reaction R05838.
Step 7: Pyridoxine phosphate => Pyridoxal phosphate. Pyridoxine phosphate + Oxygen <=> Hydrogen peroxide + Pyridoxal phosphate (R00278, EC 1.4.3.5). Catalysed by pyridoxamine 5'-phosphate oxidase: pdxH (AB3X10_06915).

[Further reactions]
- O-Phospho-4-hydroxy-L-threonine => 4-Hydroxy-L-threonine. O-Phospho-4-hydroxy-L-threonine + H2O <=> 4-Hydroxy-L-threonine + Orthophosphate (R05086, EC 4.2.3.1). Catalysed by threonine synthase: thrC (AB3X10_12545).
- Pyridoxal => Pyridoxal phosphate. ATP + Pyridoxal <=> ADP + Pyridoxal phosphate (R00174, EC 2.7.1.35). Catalysed by pyridoxine kinase: pdxY (AB3X10_09965).
- Pyridoxine <=> Pyridoxal. Pyridoxine + Oxygen <=> Pyridoxal + Hydrogen peroxide (R01711, EC 1.4.3.5). Catalysed by pyridoxamine 5'-phosphate oxidase: pdxH.
- Pyridoxine => Pyridoxine phosphate. ATP + Pyridoxine <=> ADP + Pyridoxine phosphate (R01909, EC 2.7.1.35). Catalysed by pyridoxine kinase: pdxY.
- Pyridoxamine phosphate => Pyridoxal phosphate. Pyridoxamine phosphate + H2O + Oxygen <=> Pyridoxal phosphate + Ammonia + Hydrogen peroxide (R00277, EC 1.4.3.5). Catalysed by pyridoxamine 5'-phosphate oxidase: pdxH.
- Pyridoxamine <=> Pyridoxal. Pyridoxamine + H2O + Oxygen <=> Pyridoxal + Ammonia + Hydrogen peroxide (R01710, EC 1.4.3.5). Catalysed by pyridoxamine 5'-phosphate oxidase: pdxH.
- Pyridoxamine => Pyridoxamine phosphate. ATP + Pyridoxamine <=> ADP + Pyridoxamine phosphate (R02493, EC 2.7.1.35). Catalysed by pyridoxine kinase: pdxY.
